Putrescine biosynthesis II

Organism: Quercus suber
Source: Plant Reactome R-QSU-1119304; GO: obsolete putrescine biosynthetic process from arginine (GO:0033388)

Inferred computationally, by protein orthology, from the curated rice pathway; names of forms and residue numbers follow that pathway's proteins.

Part of: Amine and polyamine biosynthesis

Steps in order:

Step 1. Arginine decarboxylase
Inputs: L-Arg
Outputs: CO2 + AGM
Takes place in: cytosol
Catalyst: LOC111996615, arginine decarboxylase activity (EC 4.1.1.19)
Where:
  L-Arg = L-argininium(1+)
  AGM = agmatinium(2+)
Next: step 2

Step 2. Agmatine deiminase
Inputs: AGM + H2O
Outputs: NH3 + N-Carbamoylputrescine
Takes place in: cytosol
Catalyst: Homologues of agmatine deiminase (LOC_OS04G39210.1), agmatine deiminase activity (EC 3.5.3.12)
Where:
  Homologues of agmatine deiminase (LOC_OS04G39210.1) = any of gene-CFP56_38371, gene-CFP56_70725
Next: step 3

Step 3. N-carbamoylputrescine amidase
Inputs: N-Carbamoylputrescine + H2O
Outputs: Putrescine + CO2 + NH3
Takes place in: cytosol
Catalyst: gene-CFP56_29259, N-carbamoylputrescine amidase activity (EC 3.5.1.53)
Where:
  Putrescine = 1,4-butanediammonium
Leads on, in another pathway, to: Spermidine synthase (in Spermidine biosynthesis)

Members (4): LOC111996615, gene-CFP56_29259, gene-CFP56_38371, gene-CFP56_70725